Organism: Aeromonas sobria. Proteins placed by automatic annotation (unreviewed entries).

Sub-pathway: L-histidine from 5-phospho-alpha-D-ribose 1-diphosphate
Step 1 of 9: ATP phosphoribosyltransferase (EC 2.4.2.17). Genes: hisG (CJP16_11180, A0A2N3IRJ1)
  1-(5-phospho-beta-D-ribosyl)-ATP + diphosphate = 5-phospho-alpha-D-ribose 1-diphosphate + ATP [RHEA:18473]
Step 3 of 9: phosphoribosyl-AMP cyclohydrolase (EC 3.5.4.19); phosphoribosyl-ATP diphosphatase (EC 3.6.1.31). Genes: hisI (CJP16_11145, A0A2N3IY76)
  1-(5-phospho-beta-D-ribosyl)-5'-AMP + H2O = 1-(5-phospho-beta-D-ribosyl)-5-[(5-phospho-beta-D-ribosylamino)methylideneamino]imidazole-4-carboxamide [RHEA:20049]
  1-(5-phospho-beta-D-ribosyl)-ATP + H2O = 1-(5-phospho-beta-D-ribosyl)-5'-AMP + diphosphate + H(+) [RHEA:22828]
Step 4 of 9: 1-(5-phosphoribosyl)-5-[(5-phosphoribosylamino)methylideneamino]imidazole-4-carboxamide isomerase (EC 5.3.1.16). Genes: hisA (CJP16_11155, A0A2N3IY60)
  1-(5-phospho-beta-D-ribosyl)-5-[(5-phospho-beta-D-ribosylamino)methylideneamino]imidazole-4-carboxamide = 5-[(5-phospho-1-deoxy-D-ribulos-1-ylimino)methylamino]-1-(5-phospho-beta-D-ribosyl)imidazole-4-carboxamide [RHEA:15469]
Step 5 of 9: imidazole glycerol-phosphate synthase (EC 4.3.2.10). Genes: hisF (CJP16_11150, A0A2N3IY78)
  5-[(5-phospho-1-deoxy-D-ribulos-1-ylimino)methylamino]-1-(5-phospho-beta-D-ribosyl)imidazole-4-carboxamide + L-glutamine = D-erythro-1-(imidazol-4-yl)glycerol 3-phosphate + 5-amino-1-(5-phospho-beta-D-ribosyl)imidazole-4-carboxamide + L-glutamate + H(+) [RHEA:24793]
Step 5 of 9: imidazole glycerol-phosphate synthase (EC 4.3.2.10); glutaminase (EC 3.5.1.2). Genes: hisH (CJP16_11160, A0A2N3IY63)
  5-[(5-phospho-1-deoxy-D-ribulos-1-ylimino)methylamino]-1-(5-phospho-beta-D-ribosyl)imidazole-4-carboxamide + L-glutamine = D-erythro-1-(imidazol-4-yl)glycerol 3-phosphate + 5-amino-1-(5-phospho-beta-D-ribosyl)imidazole-4-carboxamide + L-glutamate + H(+) [RHEA:24793]
  L-glutamine + H2O = L-glutamate + NH4(+) [RHEA:15889]
Step 6 of 9: imidazoleglycerol-phosphate dehydratase (EC 4.2.1.19); histidinol-phosphatase (EC 3.1.3.15). Genes: hisB (CJP16_11165, A0A2N3IY69)
  D-erythro-1-(imidazol-4-yl)glycerol 3-phosphate = 3-(imidazol-4-yl)-2-oxopropyl phosphate + H2O [RHEA:11040]
  L-histidinol phosphate + H2O = L-histidinol + phosphate [RHEA:14465]
Step 7 of 9: histidinol-phosphate transaminase (EC 2.6.1.9). Genes: hisC (CJP16_11170, A0A2N3IY58)
  L-histidinol phosphate + 2-oxoglutarate = 3-(imidazol-4-yl)-2-oxopropyl phosphate + L-glutamate [RHEA:23744]
Step 9 of 9: histidinol dehydrogenase (EC 1.1.1.23). Genes: hisD (CJP16_11175, A0A2N3IY84)
  L-histidinol + 2 NAD(+) + H2O = L-histidine + 2 NADH + 3 H(+) [RHEA:20641]

Pathway: L-histidine biosynthesis (amino-acid biosynthesis) in Aeromonas sobria.
